Pentose phosphate pathway in Vibrio xiamenensis

Class: Carbohydrate degradation. Proteins placed by automatic annotation (unreviewed entries).

Sub-pathway: D-ribose 5-phosphate from D-ribulose 5-phosphate (non-oxidative stage)
Step 1 of 1: ribose-5-phosphate isomerase (EC 5.3.1.6). Genes: rpiA (SAMN04488136_10116, A0A1G7VYP7)
  aldehydo-D-ribose 5-phosphate = D-ribulose 5-phosphate [RHEA:14657]

Sub-pathway: D-glyceraldehyde 3-phosphate and beta-D-fructose 6-phosphate from D-ribose 5-phosphate and D-xylulose 5-phosphate (non-oxidative stage)
Step 2 of 3: transaldolase (EC 2.2.1.2). Genes: tal (SAMN04488136_11784, A0A1G8CUV9)
  D-sedoheptulose 7-phosphate + D-glyceraldehyde 3-phosphate = D-erythrose 4-phosphate + beta-D-fructose 6-phosphate [RHEA:17053]

Sub-pathway: D-ribulose 5-phosphate from D-glucose 6-phosphate (oxidative stage)
Step 1 of 3: glucose-6-phosphate dehydrogenase (NADP(+)) (EC 1.1.1.49); glucose-6-phosphate dehydrogenase [NAD(P)(+)] (EC 1.1.1.363). Genes: zwf (SAMN04488136_11018, A0A1G8AAP1)
  D-glucose 6-phosphate + NADP(+) = 6-phospho-D-glucono-1,5-lactone + NADPH + H(+) [RHEA:15841]
Step 2 of 3: 6-phosphogluconolactonase (EC 3.1.1.31). Genes: pgl (SAMN04488136_11019, A0A1G8AAZ3)
  6-phospho-D-glucono-1,5-lactone + H2O = 6-phospho-D-gluconate + H(+) [RHEA:12556]
Step 3 of 3: phosphogluconate dehydrogenase (NADP(+)-dependent, decarboxylating) (EC 1.1.1.44). Genes: SAMN04488136_11020 (A0A1G8ACI3), SAMN04488136_13310 (A0A1G8FXF4)
  6-phospho-D-gluconate + NADP(+) = D-ribulose 5-phosphate + CO2 + NADPH [RHEA:10116]
